MapMan bin: Cellular respiration > oxidative phosphorylation > cytochrome c reductase complex
Species: Zostera marina
Database: MapMan bin assignment (PLAZA 5.0)
Identifier: 2.4.3
Parent bin: Cellular respiration > oxidative phosphorylation
Child terms with annotated genes: Cellular respiration > oxidative phosphorylation > cytochrome c reductase complex > component cytochrome b (3); Cellular respiration > oxidative phosphorylation > cytochrome c reductase complex > component cytochrome c1 (2); Cellular respiration > oxidative phosphorylation > cytochrome c reductase complex > peptidase component MPP heterodimer (4); Cellular respiration > oxidative phosphorylation > cytochrome c reductase complex > Rieske iron-sulphur component UCR1 (1); Cellular respiration > oxidative phosphorylation > cytochrome c reductase complex > component QCR6 (3); Cellular respiration > oxidative phosphorylation > cytochrome c reductase complex > component QCR7 (1); Cellular respiration > oxidative phosphorylation > cytochrome c reductase complex > component QCR8 (1); Cellular respiration > oxidative phosphorylation > cytochrome c reductase complex > component QCR9 (1); Cellular respiration > oxidative phosphorylation > cytochrome c reductase complex > component QCR10 (1)

Cellular respiration > oxidative phosphorylation > cytochrome c reductase complex > component cytochrome b (3):
- Zosma848g00120
- Zosma1469g00090
- Zosma838g00140

Cellular respiration > oxidative phosphorylation > cytochrome c reductase complex > component cytochrome c1 (2):
- Zosma01g34250
- Zosma05g01820

Cellular respiration > oxidative phosphorylation > cytochrome c reductase complex > peptidase component MPP heterodimer (4):
- Zosma06g11430
- Zosma01g22840
- Zosma01g01990
- Zosma06g10060

Cellular respiration > oxidative phosphorylation > cytochrome c reductase complex > Rieske iron-sulphur component UCR1 (1):
Zosma02g01240

Cellular respiration > oxidative phosphorylation > cytochrome c reductase complex > component QCR6 (3):
- Zosma04g23890
- Zosma01g18270
- Zosma05g16110

Cellular respiration > oxidative phosphorylation > cytochrome c reductase complex > component QCR7 (1):
- Zosma05g32270

Cellular respiration > oxidative phosphorylation > cytochrome c reductase complex > component QCR8 (1):
- Zosma03g37040

Cellular respiration > oxidative phosphorylation > cytochrome c reductase complex > component QCR9 (1):
- Zosma04g24190

Cellular respiration > oxidative phosphorylation > cytochrome c reductase complex > component QCR10 (1):
- Zosma02g05240
